Organism: [Clostridium] methylpentosum DSM 5476. Proteins placed by automatic annotation (unreviewed entries).

Sub-pathway: S-adenosylmethioninamine from S-adenosyl-L-methionine
Step 1 of 1: adenosylmethionine decarboxylase (EC 4.1.1.50). Genes: speD (CLOSTMETH_02410, C0EEX1)
  S-adenosyl-L-methionine + H(+) = S-adenosyl 3-(methylsulfanyl)propylamine + CO2 [RHEA:15981]

Pathway: S-adenosylmethioninamine biosynthesis (amine and polyamine biosynthesis) in [Clostridium] methylpentosum DSM 5476.
